One subsystem of AGORA2 Barnesiella intestinihominis ERR2221140, a genome-scale metabolic model of Barnesiella intestinihominis ERR2221140, version 2.01: 4 reactions and 2 genes.

reaction | equation | compartment | EC | gene rule | PMID
arabinose-5-phosphate isomerase | D-ribulose 5-phosphate(2-) <-> D-Arabinose 5-phosphate | cytosol | 5.3.1.13 | ERR2221140.contigs.RAST.CDS.1266 | -
L-arabinose isomerase | L-arabinose <-> L-Ribulose | cytosol | 5.3.1.4 | - | -
L-ribulose-phosphate 4-epimerase | L-Ribulose 5-phosphate <-> D-xylulose 5-phosphate(2-) | cytosol | 5.1.3.4 | - | -
Rhamnulokinase | ATP + L-xylulose <-> ADP + H+ + L-Xylulose 1-phosphate | cytosol | 2.7.1.5 | ERR2221140.contigs.RAST.CDS.1833 | -

Subsystem: Pentose and glucuronate interconversions